Organism: Streptomyces violaceusniger Tu 4113. Proteins placed by automatic annotation (unreviewed entries).

Sub-pathway: XMP from IMP
Step 1 of 1: IMP dehydrogenase (EC 1.1.1.205). Genes: guaB (Strvi_0952, G2PD64)
  IMP + NAD(+) + H2O = XMP + NADH + H(+) [RHEA:11708]

Pathway: XMP biosynthesis via de novo pathway (purine metabolism) in Streptomyces violaceusniger Tu 4113.
